Glycolysis in Succiniclasticum ruminis DSM 9236

Class: Carbohydrate degradation. Proteins placed by automatic annotation (unreviewed entries).

Sub-pathway: D-glyceraldehyde 3-phosphate and glycerone phosphate from D-glucose
Step 2 of 4: glucose-6-phosphate isomerase (EC 5.3.1.9). Genes: pgi (SAMN05216245_101115, A0A1I1XE87)
  alpha-D-glucose 6-phosphate = beta-D-fructose 6-phosphate [RHEA:11816]
Step 3 of 4: 6-phosphofructokinase (EC 2.7.1.11). Genes: pfkA (SAMN05216245_10199, A0A1I1X753)
  beta-D-fructose 6-phosphate + ATP = beta-D-fructose 1,6-bisphosphate + ADP + H(+) [RHEA:16109]

Sub-pathway: pyruvate from D-glyceraldehyde 3-phosphate
Step 2 of 5: phosphoglycerate kinase (EC 2.7.2.3); triose-phosphate isomerase (EC 5.3.1.1). Genes: tpiA (SAMN05216245_1045, A0A1I1ZJH1)
  (2R)-3-phosphoglycerate + ATP = (2R)-3-phospho-glyceroyl phosphate + ADP [RHEA:14801]
  D-glyceraldehyde 3-phosphate = dihydroxyacetone phosphate [RHEA:18585]
Step 3 of 5: phosphoglycerate mutase (2,3-diphosphoglycerate-dependent) (EC 5.4.2.11); phosphoglycerate mutase (2,3-diphosphoglycerate-independent) (EC 5.4.2.12). Genes: gpmI (SAMN05216245_1046, A0A1I1ZMS9)
  (2R)-2-phosphoglycerate = (2R)-3-phosphoglycerate [RHEA:15901]
Step 4 of 5: phosphopyruvate hydratase (EC 4.2.1.11). Genes: eno (SAMN05216245_1047, A0A1I1ZJB5)
  (2R)-2-phosphoglycerate = phosphoenolpyruvate + H2O [RHEA:10164]

Not placed at a step:
Other members. Genes: SAMN05216245_102252 (A0A1I1YMJ1)
